# Thiamine metabolism - Gottschalkiaceae bacterium SANA
KEGG pathway gbx00730
Organism: Gottschalkiaceae bacterium SANA (Prokaryotes > Bacteria > other Bacillota > unclassified Gottschalkiaceae)
Derived from the reference map by orthology, which does not show that the pathway is active here.
Only part of this genome's gene assignments is listed here.
Class: Metabolism > Metabolism of cofactors and vitamins

[Thiamine salvage pathway, HMP/HET => TMP (module M00899, complete in this genome)]
1) 5-(2-Hydroxyethyl)-4-methylthiazole => 4-Methyl-5-(2-phosphooxyethyl)thiazole. ATP + 5-(2-Hydroxyethyl)-4-methylthiazole <=> ADP + 4-Methyl-5-(2-phosphooxyethyl)thiazole (R04448, EC 2.7.1.50). Catalysed by hydroxyethylthiazole kinase: thiM (SANA_15170).
2) New starting compound: 4-Amino-5-hydroxymethyl-2-methylpyrimidine => 4-Amino-2-methyl-5-(phosphooxymethyl)pyrimidine. ATP + 4-Amino-5-hydroxymethyl-2-methylpyrimidine <=> ADP + 4-Amino-2-methyl-5-(phosphooxymethyl)pyrimidine (R03471, EC 2.7.1.49). Catalysed by hydroxymethylpyrimidine kinase / phosphomethylpyrimidine kinase / thiamine-phosphate diphosphorylase: thiD (SANA_15180).
3) 4-Amino-2-methyl-5-(phosphooxymethyl)pyrimidine => 4-Amino-5-hydroxymethyl-2-methylpyrimidine diphosphate. ATP + 4-Amino-2-methyl-5-(phosphooxymethyl)pyrimidine <=> ADP + 4-Amino-5-hydroxymethyl-2-methylpyrimidine diphosphate (R04509, EC 2.7.4.7). Catalysed by hydroxymethylpyrimidine kinase / phosphomethylpyrimidine kinase / thiamine-phosphate diphosphorylase: thiD.
4) 4-Amino-5-hydroxymethyl-2-methylpyrimidine diphosphate + 4-Methyl-5-(2-phosphooxyethyl)thiazole => Thiamin monophosphate. 4-Amino-5-hydroxymethyl-2-methylpyrimidine diphosphate + 4-Methyl-5-(2-phosphooxyethyl)thiazole <=> Diphosphate + Thiamin monophosphate (R03223, EC 2.5.1.3). Catalysed by hydroxymethylpyrimidine kinase / phosphomethylpyrimidine kinase / thiamine-phosphate diphosphorylase: thiD.

[Further reactions]
  Adenylyl-[sulfur-carrier protein] => Thiocarboxy-[sulfur-carrier protein]. [Enzyme]-S-sulfanylcysteine + Adenylyl-[sulfur-carrier protein] + Reduced acceptor <=> AMP + Thiocarboxy-[sulfur-carrier protein] + [Enzyme]-cysteine + Acceptor (R07461, EC 2.8.1.4). Catalysed by tRNA uracil 4-sulfurtransferase: thiI (SANA_18570).
  L-Tyrosine => Iminoglycine. L-Tyrosine + S-Adenosyl-L-methionine + Reduced acceptor <=> Iminoglycine + 4-Cresol + 5'-Deoxyadenosine + L-Methionine + Acceptor (R10246, EC 4.1.99.19). Catalysed by 2-iminoacetate synthase: hydG (SANA_05530).
  4-Amino-5-hydroxymethyl-2-methylpyrimidine diphosphate + 2-(2-Carboxy-4-methylthiazol-5-yl)ethyl phosphate => Thiamin monophosphate. 4-Amino-5-hydroxymethyl-2-methylpyrimidine diphosphate + 2-(2-Carboxy-4-methylthiazol-5-yl)ethyl phosphate <=> Thiamin monophosphate + Diphosphate + CO2 (R10712, EC 2.5.1.3). Catalysed by hydroxymethylpyrimidine kinase / phosphomethylpyrimidine kinase / thiamine-phosphate diphosphorylase: thiD.
  Thiamin monophosphate => Thiamine. Thiamin monophosphate + H2O <=> Thiamine + Orthophosphate (R02135, EC 3.1.3.100). Catalysed by ribosome biogenesis GTPase / thiamine phosphate phosphatase: rsgA_1 (SANA_01440), rsgA_2 (SANA_17990).
  Thiamin diphosphate => Thiamin monophosphate. Thiamin diphosphate + H2O <=> Thiamin monophosphate + Orthophosphate (R00615, EC 3.6.1.-). Catalysed by ribosome biogenesis GTPase / thiamine phosphate phosphatase: rsgA_1, rsgA_2.
  [Enzyme]-cysteine + L-Cysteine => [Enzyme]-S-sulfanylcysteine. [Enzyme]-cysteine + L-Cysteine <=> [Enzyme]-S-sulfanylcysteine + L-Alanine (R07460, EC 2.8.1.7). Catalysed by cysteine desulfurase: nifS_1 (SANA_06840), nifS_2 (SANA_07840), SANA_18580, nifS_3 (SANA_32270).

[Modules complete in this genome]
  Thiamine salvage pathway, HMP/HET => TMP (M00899)
